Fructose and mannose metabolism - Candidatus Liberibacter asiaticus psy62
KEGG pathway las00051
Organism: Candidatus Liberibacter asiaticus psy62 (Prokaryotes > Bacteria > Alphaproteobacteria > Liberibacter)
The steps and any description are KEGG's general ones. This genome's genes are matched to them by orthology.
Class: Metabolism > Carbohydrate metabolism

Reactions
  D-Fructose 6-phosphate <=> D-Fructose 1,6-bisphosphate. Diphosphate + D-Fructose 6-phosphate <=> Orthophosphate + D-Fructose 1,6-bisphosphate (R00764, EC 2.7.1.90). Catalysed by diphosphate-dependent phosphofructokinase: pfk (CLIBASIA_00560).
  D-Fructose 1,6-bisphosphate <=> D-Glyceraldehyde 3-phosphate. D-Fructose 1,6-bisphosphate <=> Glycerone phosphate + D-Glyceraldehyde 3-phosphate (R01068, EC 4.1.2.13). Catalysed by fructose-bisphosphate aldolase, class I: CLIBASIA_02695.
  D-Glyceraldehyde 3-phosphate <=> Glycerone phosphate (R01015, EC 5.3.1.1). Catalysed by triosephosphate isomerase (TIM): CLIBASIA_00410.
  D-Fructose 1-phosphate <=> Glycerone phosphate + D-Glyceraldehyde (R02568, EC 4.1.2.13). Catalysed by fructose-bisphosphate aldolase, class I: CLIBASIA_02695.
